Lipid A biosynthesis in Dermatophilus congolensis NCTC13039

Genome GCF_900187045.1 (Actinomycetota); 1 of 9 orthologous groups present.

- LpxP, Palmitoleoyl-ACP: Kdo2-lipid-IV acyltransferase (COG1560; EC 2.3.1.242): CKV89_RS07920 (WP_051277016.1, 313 aa)
  (9Z)-hexadecenoyl-[ACP] + alpha-Kdo-(2->4)-alpha-Kdo-(2->6)-lipid IVA (E. coli) = (9Z)-hexadecenoyl-(Kdo)2-lipid IVA (E. coli) + holo-[ACP]
Not found in this genome: LpxA (COG1043), LpxC (COG0774), LpxD (COG1044), LpxB (COG0763), LpxK (COG1663), KdsA (COG2877), KdsB (COG1212), KdtA (COG1519)
